A KEGG organism pathway
Organism: Pseudomonas savastanoi pv. phaseolicola 1448A (Prokaryotes > Bacteria > other Gammaproteobacteria > Pseudomonas)
Projected from a reference pathway through KEGG orthologs, so not all of it need apply to this organism.

[Interactions and regulation (reference wiring, genes placed by orthology)]
* Orthophosphate is linked to phoR (relation type not given).
* phoR activates phoB by phosphorylation.
* Magnesium cation is linked to PSPPH_3729 [phoQ] (relation type not given).
* PSPPH_3729 [phoQ] activates phoP by phosphorylation.
* Polymyxin B is linked to PSPPH_3729 [phoQ] (relation type not given).
* Potassium cation is linked to envZ (relation type not given).
* envZ activates ompR by phosphorylation.
* PSPPH_3736 [rstB] activates rstA by phosphorylation.
* cpxR/PSPPH_3547 [cpxR] induces expression of mucD.
* csrA1 group (csrA1, csrA2, PSPPH_1504 [csrA], PSPPH_A0007 [csrA], PSPPH_A0073 [csrA], PSPPH_A0105 [csrA]) induces expression of gacS.
* gacS activates gacA by phosphorylation.
* Copper is linked to PSPPH_1194 [cusS]/PSPPH_3295 [cusS]/PSPPH_4827 [cusS] (relation type not given).
* PSPPH_1194 [cusS]/PSPPH_3295 [cusS]/PSPPH_4827 [cusS] activates PSPPH_1195 [cusR]/PSPPH_3294 [cusR]/PSPPH_4828 [cusR] by phosphorylation.
* baeS2 activates baeS1 by phosphorylation.
* baeS1 represses expression of mdtA, mdtB and mdtC.
* L-Noradrenaline/L-Adrenaline activates PSPPH_3454 [qseC].
* PSPPH_3454 [qseC] activates PSPPH_3453 [qseB] by phosphorylation.
* PSPPH_3453 [qseB] induces expression of fliC, fliA and motA/PSPPH_0554 [motA].
* Potassium cation activates kdpD.
* kdpD activates kdpE by phosphorylation.
* kdpE induces expression of kdpA, kdpB/PSPPH_2019 [kdpB], kdpC and PSPPH_2016 [kdpF].
* PSPPH_3961 [tctE] activates tctD by phosphorylation.
* tctD induces expression of PSPPH_3964 [tctB] and PSPPH_3963 [tctC].
* PSPPH_4416 [pprA] activates PSPPH_4419 [pprB] by phosphorylation.
* PSPPH_4419 [pprB] induces expression of PSPPH_2012 [fimC] group (PSPPH_2012 [fimC], PSPPH_1201 [fimD], PSPPH_2011 [fimD], PSPPH_A0064 [fimD]), PSPPH_4432 [flp] and PSPPH_4433 [cpaB] group (PSPPH_4433 [cpaB], PSPPH_2521 [cpaC], PSPPH_4434 [cpaC], PSPPH_4435 [cpaE], PSPPH_4436 [cpaF], PSPPH_4437 [tadB], PSPPH_4438 [tadC], PSPPH_4439 [tadD], PSPPH_4415 [tadG]).
* Nitrogen is linked to glnL (relation type not given).
* glnL activates ntrC by phosphorylation.
* ntrC induces expression of glnT group (glnT, glnA, PSPPH_3419 [glnA], PSPPH_4897 [glnA], PSPPH_4898 [glnA]).
* Succinate/(S)-Malate/L-Aspartate is linked to PSPPH_0147 [dctB]/PSPPH_4001 [dctB] (relation type not given).
* PSPPH_0147 [dctB]/PSPPH_4001 [dctB] activates PSPPH_0146 [dctD]/PSPPH_4002 [dctD] by phosphorylation.
* PSPPH_0146 [dctD]/PSPPH_4002 [dctD] induces expression of dctA/PSPPH_1577 [dctA].
* pilS activates the complex of pilR + rpoN by phosphorylation.
* The complex of pilR + rpoN induces expression of PSPPH_0821 [pilA].
* PSPPH_0253 [kinB] activates algB by phosphorylation.
* algB induces expression of algD.
* L-Noradrenaline/L-Adrenaline is linked to PSPPH_3454 [qseC] (relation type not given).
* The complex of pilJ + PSPPH_0483 [chpA] + pilI activates pilG and pilH by phosphorylation.
* The complex of cheA1/cheA2 + aer1 group (aer1, aer2, PSPPH_0076 [mcp], PSPPH_0362 [mcp], PSPPH_0363 [mcp], PSPPH_0804 [mcp], PSPPH_0808 [mcp], PSPPH_0891 [mcp], PSPPH_0903 [mcp], PSPPH_0906 [mcp], PSPPH_0940 [mcp], PSPPH_1220 [mcp], PSPPH_1727 [mcp], PSPPH_1745 [mcp], PSPPH_1756 [mcp], PSPPH_2274 [mcp], PSPPH_2361 [mcp], PSPPH_2490 [mcp], PSPPH_2764 [mcp], PSPPH_2831 [mcp], PSPPH_2941 [mcp], PSPPH_2946 [mcp], PSPPH_2947 [mcp], PSPPH_2950 [mcp], PSPPH_2966 [mcp], PSPPH_2971 [mcp], PSPPH_2986 [mcp], PSPPH_3025 [mcp], PSPPH_3125 [mcp], PSPPH_3181 [mcp], PSPPH_3269 [mcp], PSPPH_3272 [mcp], PSPPH_3475 [mcp], PSPPH_4240 [mcp], PSPPH_4743 [mcp], PSPPH_4935 [mcp], PSPPH_5044 [mcp], PSPPH_5175 [mcp], PSPPH_5176 [mcp], PSPPH_A0042 [mcp], PSPPH_A0080 [mcp]) + cheW1 group (cheW1, cheW2, PSPPH_2970 [cheW], PSPPH_3355 [cheW]) activates cheY1/cheY2, cheB1/cheB2/cheB3 and PSPPH_1207 [cheV]/PSPPH_3217 [cheV]/PSPPH_3413 [cheV] by phosphorylation.
* cheB1/cheB2/cheB3 inhibits aer1 group by demethylation.
* cheR1/cheR2/cheR3 activates aer1 group by methylation.
* The complex of wspA + wspB/wspD + PSPPH_3877 [wspE] activates wspR and PSPPH_3876 [wspF] by phosphorylation.
* PSPPH_3876 [wspF] inhibits wspA by demethylation.
* wspR is linked to 3',5'-Cyclic diGMP (relation type not given).
* wspC activates wspA by methylation.
* fimS activates algR by phosphorylation.
* algR induces expression of algD.
* fleQ induces expression of fleS.
* fleS activates fleR by phosphorylation.
* rpoN induces expression of fleS.
* rpoN induces expression of PSPPH_3906 [aauS].
* PSPPH_3906 [aauS] activates PSPPH_3907 [aauR] by phosphorylation.
* PSPPH_3907 [aauR] induces expression of PSPPH_3905 [gltL], PSPPH_3904 [gltK], PSPPH_3903 [gltJ] and PSPPH_3902 [gltI].
* L-Glutamate is linked to PSPPH_3906 [aauS] (relation type not given).
* PSPPH_4256 [regB] activates PSPPH_4255 [regA] by phosphorylation.
* PSPPH_4255 [regA] induces expression of cycA, ccoN, ccoO, ccoQ, ccoP, cydA and cydB.
* PSPPH_3628 [sagS] activates PSPPH_3376 [hptB] by phosphorylation.
* PSPPH_3376 [hptB] activates PSPPH_3377 [hsbR] by phosphorylation.
* PSPPH_3377 [hsbR] inhibits PSPPH_3378 [hsbA] by phosphorylation.
* PSPPH_3378 [hsbA] inhibits PSPPH_3415 [flgM].
* PSPPH_3415 [flgM] inhibits fliA.

[Genes]
* phoR (PSPPH_5115): sensory box sensor histidine kinase PhoR [K07636; EC 2.7.13.3]
* phoB (PSPPH_5114): phosphate regulon transcriptional regulatory protein PhoB [K07657]
* phoD (PSPPH_0910): phosphodiesterase/alkaline phosphatase D [K01113; EC 3.1.3.1]
* PSPPH_4180: Tat (twin-arginine translocation) pathway signal sequence domain protein [K01113; EC 3.1.3.1]
* PSPPH_2633: OmpA family protein [K02040]
* pstS (PSPPH_3018): phosphate ABC transporter, phosphate-binding protein [K02040]
* PSPPH_5123: phosphate ABC transporter, periplasmic phosphate-binding protein, putative [K02040]
* PSPPH_3729: sensor histidine kinase PhoQ, putative [K07637; EC 2.7.13.3]
* phoP (PSPPH_3730): DNA-binding response regulator PhoP [K07660]
* envZ (PSPPH_0247): osmolarity sensor protein EnvZ [K07638; EC 2.7.13.3]
* ompR (PSPPH_0246): DNA-binding response regulator OmpR [K07659]
* cpxR (PSPPH_1460): DNA-binding response regulator CpxR [K07662]
* PSPPH_3547: DNA-binding response regulator [K07662]
* PSPPH_3736: sensor histidine kinase [K07639; EC 2.7.13.3]
* rstA (PSPPH_3737): DNA-binding response regulator RstA [K07661]
* mucD (PSPPH_3952): S1C (protease Do) subfamily peptidase MucD [K04771; EC 3.4.21.107]
* baeS2 (PSPPH_2377): sensor histidine kinase BaeS [K07642; EC 2.7.13.3]
* baeS1 (PSPPH_2376): DNA-binding response regulator BaeS [K07664]
* mdtA (PSPPH_2640): multidrug RND efflux transporter, membrane fusion protein MdtA [K07799]
* mdtB (PSPPH_2641): multidrug RND efflux transporter, permease protein MdtB [K07788]
* mdtC (PSPPH_2642): multidrug RND efflux transporter, permease protein MdtC [K07789]
* PSPPH_2802: aminotransferase, DegT/DnrJ/EryC1/StrS family [K07806; EC 2.6.1.87]
* PSPPH_1194: heavy metal sensor histidine kinase [K07644; EC 2.7.13.3]
* PSPPH_3295: heavy metal sensor histidine kinase [K07644; EC 2.7.13.3]
* PSPPH_4827: heavy metal sensor histidine kinase [K07644; EC 2.7.13.3]
* PSPPH_1195: DNA-binding heavy metal response regulator [K07665]
* PSPPH_3294: DNA-binding heavy metal response regulator [K07665]
* PSPPH_4828: DNA-binding heavy metal response regulator [K07665]
* PSPPH_3454: sensor histidine kinase QseC, putative [K07645; EC 2.7.13.3]
* PSPPH_3453: DNA-binding response regulator QseB, putative [K07666]
* fliC (PSPPH_3392): flagellin FliC [K02406]
* fliA (PSPPH_3363): RNA polymerase sigma factor for flagellar operon [K02405]
* PSPPH_0554: motility protein, MotA family [K02556]
* motA (PSPPH_3358): chemotaxis protein MotA [K02556]
* kdpD (PSPPH_2021): sensor protein KdpD [K07646; EC 2.7.13.3]
* kdpE (PSPPH_2022): KDP operon transcriptional regulatory protein kdpE [K07667]
* kdpA (PSPPH_2017): K+-transporting ATPase, A subunit [K01546]
* kdpB (PSPPH_2018): K+-transporting ATPase, B subunit [K01547; EC 7.2.2.6]
* PSPPH_2019: potassium-transporting ATPase, B subunit [K01547; EC 7.2.2.6]
* kdpC (PSPPH_2020): K+-transporting ATPase, C subunit [K01548]
* PSPPH_2016: K+-transporting ATPase, F subunit [K01545]
* PSPPH_3961: sensor histidine kinase TctE [K07649; EC 2.7.13.3]
* tctD (PSPPH_3962): DNA-binding response regulator TctD [K07774]
* PSPPH_3964: TctB [K07794]
* PSPPH_3963: TctC protein [K07795]
* PSPPH_2074: Levansucrase (Beta-D-fructofuranosyl transferase)(Sucrose 6-fructosyl transferase) [K00692; EC 2.4.1.10]
* PSPPH_4994: levansucrase LscC [K00692; EC 2.4.1.10]
* PSPPH_A0027: Levansucrase (Beta-D-fructofuranosyl transferase)(Sucrose 6-fructosyl transferase) [K00692; EC 2.4.1.10]
* dnaA (PSPPH_0001): chromosomal replication initiator protein DnaA [K02313]
* PSPPH_3788: membrane protein, putative [K14205; EC 2.3.2.3]
* PSPPH_3782: porin D [K18093; EC 3.4.21.-]
* PSPPH_1545: malic enzyme family protein [K00027; EC 1.1.1.38]
* fimS (PSPPH_0070): sensor histidine kinase FimS [K08082; EC 2.7.13.3]
* algR (PSPPH_0069): alginate biosynthesis regulatory protein AlgR [K08083]
* algD (PSPPH_1118): alginate biosynthesis protein AlgD [K00066; EC 1.1.1.132]
* PSPPH_0778: DNA-binding response regulator, LuxR family [K07687]
* PSPPH_1364: DNA-binding response regulator, LuxR family [K07687]
* gacS (PSPPH_3719): response regulator, sensor histidine kinase component GacS [K07678; EC 2.7.13.3]
* gacA (PSPPH_2328): response regulator, DNA binding component GacA [K07689]
* PSPPH_1504: global regulator (carbon storage regulator) [K03563]
* csrA1 (PSPPH_3260): carbon storage regulator [K03563]
* csrA2 (PSPPH_3510): carbon storage regulator [K03563]
* PSPPH_A0007: carbon storage regulator related protein [K03563]
* PSPPH_A0073: carbon storage regulator related [K03563]
* PSPPH_A0105: carbon storage regulator-related protein [K03563]
* PSPPH_1374: DNA-binding response regulator, LuxR family [K07690]
* PSPPH_3284: beta-lactamase [K01467; EC 3.5.2.6]
* PSPPH_4416: sensory box histidine kinase [K27076; EC 2.7.13.3]
* PSPPH_4419: DNA binding response regulator, LuxR family [K27077]
* PSPPH_2012: chaperone protein PapD [K07346]
* PSPPH_1201: Outer membrane usher protein fimD precursor [K07347]
* PSPPH_2011: outer membrane usher protein fimD [K07347]
* PSPPH_A0064: outer-membrane fimbrial usher protein [K07347]
* PSPPH_4432: pilin protein, putative [K02651]
* PSPPH_4433: Flp pilus assembly protein CpaB family [K02279]
* PSPPH_2521: type III secretion component, putative [K02280]
* PSPPH_4434: bacterial type II/III secretion system protein [K02280]
* PSPPH_4435: conserved hypothetical protein [K02282]
* PSPPH_4436: general secretion pathway/type 4 pilus assembly protein [K02283; EC 7.4.2.8]
* PSPPH_4437: type II secretion system protein F domain protein [K12510]
* PSPPH_4438: type II secretion system protein F domain protein [K12511]
* PSPPH_4439: TPR domain protein [K27079]
* PSPPH_4415: conserved hypothetical protein [K27080]
* glnD (PSPPH_3842): protein-P-II uridylyltransferase [K00990; EC 2.7.7.59]
* glnL (PSPPH_4852): nitrogen regulation protein NR(II) [K07708; EC 2.7.13.3]
* ntrC (PSPPH_4853): nitrogen regulation protein NR(I) [K07712]
* glnT (PSPPH_2916): glutamine synthetase, type III [K01915; EC 6.3.1.2]
* PSPPH_3419: glutamine synthetase [K01915; EC 6.3.1.2]
* glnA (PSPPH_4847): glutamine synthetase, type I [K01915; EC 6.3.1.2]
* PSPPH_4897: glutamine synthetase [K01915; EC 6.3.1.2]
* PSPPH_4898: glutamine synthetase [K01915; EC 6.3.1.2]
* PSPPH_0857: sigma-54 dependent DNA-binding response regulator [K07713]
* PSPPH_3158: short-chain fatty acid transporter [K02106]
* phbA1 (PSPPH_0850): acetyl-CoA acetyltransferase [K00626; EC 2.3.1.9]
* phbA2 (PSPPH_2209): acetyl-CoA acetyltransferase [K00626; EC 2.3.1.9]
* PSPPH_2436: thiolase family protein [K00626; EC 2.3.1.9]
* PSPPH_4650: thiolase family protein [K00626; EC 2.3.1.9]
* PSPPH_0147: sensor histidine kinase [K10125; EC 2.7.13.3]
* PSPPH_4001: sensor histidine kinase [K10125; EC 2.7.13.3]
* PSPPH_0146: sigma-54 dependent DNA-binding response regulator [K10126]
* PSPPH_4002: sigma-54 dependent DNA-binding response regulator [K10126]
* PSPPH_1577: C4-dicarboxylate transport protein 3 [K11103]
* dctA (PSPPH_3728): C4-dicarboxylate transport protein [K11103]
* pilS (PSPPH_0737): type IV pilus sensor protein PilS [K02668; EC 2.7.13.3]
* pilR (PSPPH_0736): type IV fimbriae expression regulatory protein pilR [K02667]
* rpoN (PSPPH_4151): RNA polymerase sigma-54 factor RpoN [K03092]
* PSPPH_0821: type IV pilin [K02650]
* PSPPH_0253: sensory box histidine kinase [K11383; EC 2.7.13.3]
* algB (PSPPH_0252): alginate biosynthesis transcriptional regulatory protein AlgB [K11384]
* cheR1 (PSPPH_0802): chemotaxis protein methyltransferase CheR [K00575; EC 2.1.1.80]
* cheR2 (PSPPH_2602): chemotaxis protein methyltransferase CheR [K00575; EC 2.1.1.80]
* cheR3 (PSPPH_3412): chemotaxis protein methyltransferase CheR [K00575; EC 2.1.1.80]
* PSPPH_0076: methyl-accepting chemotaxis protein [K03406]
* PSPPH_0362: methyl-accepting chemotaxis protein [K03406]
* PSPPH_0363: methyl-accepting chemotaxis protein [K03406]
* PSPPH_0804: methyl-accepting chemotaxis protein [K03406]
* PSPPH_0808: methyl-accepting chemotaxis protein [K03406]
* PSPPH_0891: methyl-accepting chemotaxis protein [K03406]
* PSPPH_0903: methyl-accepting chemotaxis protein [K03406]
* PSPPH_0906: sensory box protein/methyl-accepting chemotaxis protein [K03406]
* PSPPH_0940: methyl-accepting chemotaxis protein [K03406]
* PSPPH_1220: methyl-accepting chemotaxis protein [K03406]
* PSPPH_1727: methyl-accepting chemotaxis protein [K03406]
* PSPPH_1745: methyl-accepting chemotaxis protein [K03406]
* PSPPH_1756: methyl-accepting chemotaxis protein [K03406]
* PSPPH_2274: methyl-accepting chemotaxis protein [K03406]
* PSPPH_2361: methyl-accepting chemotaxis protein [K03406]
* PSPPH_2490: methyl-accepting chemotaxis protein [K03406]
* PSPPH_2764: sensory box protein/methyl-accepting chemotaxis protein [K03406]
* PSPPH_2831: methyl-accepting chemotaxis protein [K03406]
* PSPPH_2941: methyl-accepting chemotaxis protein [K03406]
* PSPPH_2946: methyl-accepting chemotaxis protein [K03406]
* PSPPH_2947: methyl-accepting chemotaxis protein [K03406]
* PSPPH_2950: methyl-accepting chemotaxis protein [K03406]
* PSPPH_2966: methyl-accepting chemotaxis protein [K03406]
* PSPPH_2971: methyl-accepting chemotaxis transducer/sensory box protein [K03406]
* PSPPH_2986: methyl-accepting chemotaxis protein [K03406]
* PSPPH_3025: methyl-accepting chemotaxis protein [K03406]
* PSPPH_3125: methyl-accepting chemotaxis protein [K03406]
* PSPPH_3181: methyl-accepting chemotaxis protein [K03406]
* PSPPH_3269: methyl-accepting chemotaxis protein [K03406]
* PSPPH_3272: methyl-accepting chemotaxis protein [K03406]
* PSPPH_3475: methyl-accepting chemotaxis protein [K03406]
* PSPPH_4240: methyl-accepting chemotaxis protein [K03406]
* PSPPH_4743: methyl-accepting chemotaxis protein [K03406]
* PSPPH_4935: methyl-accepting chemotaxis transducer/sensory box protein [K03406]
* PSPPH_5044: methyl-accepting chemotaxis protein [K03406]
* PSPPH_5175: methyl-accepting chemotaxis protein [K03406]
* PSPPH_5176: methyl-accepting chemotaxis protein [K03406]
* PSPPH_A0042: methyl-accepting chemotaxis protein [K03406]
* PSPPH_A0080: methyl-accepting chemotaxis protein [K03406]
* aer1 (PSPPH_1522): aerotaxis receptor Aer [K03776]
* aer2 (PSPPH_3328): aerotaxis receptor Aer [K03776]
* cheW1 (PSPPH_0803): chemotaxis protein CheW [K03408]
* PSPPH_2970: CheW domain protein [K03408]
* cheW2 (PSPPH_3354): chemotaxis protein CheW [K03408]
* PSPPH_3355: CheW domain protein [K03408]
* cheA1 (PSPPH_0805): chemotaxis sensor histidine kinase CheA [K03407; EC 2.7.13.3]
* cheA2 (PSPPH_3360): chemotaxis sensor histidine kinase CheA [K03407; EC 2.7.13.3]
* cheY1 (PSPPH_0807): chemotaxis protein CheY [K03413]
* cheY2 (PSPPH_3362): chemotaxis protein CheY [K03413]
* cheB1 (PSPPH_0800): protein-glutamate methylesterase CheB [K03412; EC 3.1.1.61, 3.5.1.44]
* cheB2 (PSPPH_2603): protein-glutamate methylesterase CheB [K03412; EC 3.1.1.61, 3.5.1.44]
* cheB3 (PSPPH_3359): protein-glutamate methylesterase CheB [K03412; EC 3.1.1.61, 3.5.1.44]
* PSPPH_1207: chemotaxis protein CheV, putative [K03415]
* PSPPH_3217: chemotaxis protein CheV, putative [K03415]
* PSPPH_3413: chemotaxis protein CheV, putative [K03415]
* pilJ (PSPPH_0482): type IV pilus biogenesis protein PilJ [K02660]
* pilI (PSPPH_0481): type IV pilus biogenesis protein PilI [K02659]
* PSPPH_0483: sensor histidine kinase/response regulator [K06596]
* pilG (PSPPH_0479): type IV pilus response regulator PilG [K02657]
* pilH (PSPPH_0480): type IV pilus response regulator PilH [K02658]
* PSPPH_0484: CheW domain protein [K06598]
* wspC (PSPPH_3879): chemotaxis protein methyltransferase WspC [K13486]
* wspA (PSPPH_3881): methyl-accepting chemotaxis protein WspA [K13487]
* wspB (PSPPH_3880): CheW domain protein WspB [K13488]
* wspD (PSPPH_3878): CheW domain protein WspD [K13489]
* PSPPH_3877: sensor histidine kinase/response regulator [K13490]
* PSPPH_3876: protein-glutamate methylesterase WspF [K13491; EC 3.1.1.61]
* wspR (PSPPH_3875): response regulator WspR [K11444; EC 2.7.7.65]
* bphP (PSPPH_3446): bacteriophytochrome histidine kinase [K11354; EC 2.7.13.3]
* PSPPH_1167: sensory box histidine kinase [K11443]
* dctP (PSPPH_0935): TRAP dicarboxylate transporter, DctP subunit [K11688]
* PSPPH_2768: TRAP transporter solute receptor, DctP family [K11688]
* PSPPH_0934: TRAP dicarboxylate transporter, DctQ subunit, putative [K11689]
* PSPPH_2769: TrapT dctQ-M fusion permease, dicarboxylate transport, putative [K11689]
* dctM (PSPPH_0933): TRAP dicarboxylate transporter, DctM subunit [K11690]
* PSPPH_2770: C4-dicarboxylate transport system permease large protein [K11690]
* fleQ (PSPPH_3387): flagellar regulator FleQ [K10941]
* fleS (PSPPH_3386): flagellar sensor histidine kinase FleS [K10942; EC 2.7.13.3]
* fleR (PSPPH_3385): sigma-54 dependent DNA-binding response regulator FleR [K10943]
* PSPPH_3906: sensor histidine kinase [K17060; EC 2.7.13.3]
* PSPPH_3907: sigma-54 dependent DNA-binding response regulator [K17061]
* PSPPH_3905: amino acid ABC transporter, ATP-binding protein [K10004; EC 7.4.2.1]
* PSPPH_3904: amino acid ABC transporter, permease protein [K10002]
* PSPPH_3903: amino acid ABC transporter, permease protein [K10003]
* PSPPH_3902: amino acid ABC transporter, periplasmic amino acid-binding protein [K10001]
* PSPPH_0231: cyclic nucleotide-binding protein [K10914]
* vfr (PSPPH_0676): cyclic nucleotide-binding transcriptional regulator Vfr [K10914]
* PSPPH_2883: glutaminase [K01425; EC 3.5.1.2]
* PSPPH_4256: sensor histidine kinase [K15011; EC 2.7.13.3]
* PSPPH_4255: DNA-binding response regulator, Fis family [K15012]
* cycA (PSPPH_1839): cytochrome c2 [K08738]
* ccoN (PSPPH_3337): cytochrome c oxidase, cbb3-type, subunit I [K00404; EC 7.1.1.9]
* ccoO (PSPPH_3338): cytochrome c oxidase, cbb3-type, subunit II [K00405]
* ccoQ (PSPPH_3339): cytochrome c oxidase, cbb3-type, subunit IV [K00407]
* ccoP (PSPPH_3340): cytochrome c oxidase, cbb3-type, subunit III [K00406]
* cydA (PSPPH_4340): cytochrome d ubiquinol oxidase, subunit I [K00425; EC 7.1.1.7]
* cydB (PSPPH_4339): cytochrome d ubiquinol oxidase, subunit II [K00426; EC 7.1.1.7]
* PSPPH_0534: outer membrane efflux protein TolC, putative [K12340]
* PSPPH_0795: probable secretion protein PA4144 [K12340]
* PSPPH_0812: outer membrane efflux protein [K12340]
* PSPPH_0982: outer membrane efflux protein [K12340]
* PSPPH_3151: capsular polysaccharide biosynthesis protein [K01991]
* PSPPH_3143: low molecular weight protein-tyrosine-phosphatase [K25307; EC 3.1.3.48]
* PSPPH_3144: tyrosine-protein kinase [K16692; EC 2.7.10.3]
* PSPPH_1083: UDP-N-acetylglucosamine 2-epimerase [K01791; EC 5.1.3.14]
* PSPPH_1093: RNA polymerase sigma-70 family protein [K23514]
* PSPPH_2747: RNA polymerase sigma-70 factor, ECF subfamily [K23514]
* PSPPH_4765: RNA polymerase sigma-70 family protein [K23514]
* PSPPH_1092: sigma factor regulatory protein, FecR/PupR family [K07165]
* PSPPH_1174: regulatory protein, putative [K07165]
* PSPPH_2748: pupR protein [K07165]
* PSPPH_4764: transmembrane sensor [K07165]
* PSPPH_3628: sensor histidine kinase/response regulator [K20973; EC 2.7.13.3]
* PSPPH_3376: Hpt domain protein [K20976]
* PSPPH_3377: response regulator [K20977]
* PSPPH_3378: STAS domain protein [K20978]
* PSPPH_3415: flagellin synthesis, negative regulator, FlgM, putative [K02398]

[Compounds on the reference map, across all species]
Oxygen; Orthophosphate; L-Glutamate; D-Glucose; Manganese; Oxaloacetate; Zinc cation; Succinate; L-Aspartate; L-Glutamine; Copper; Nitrite; D-Glucose 6-phosphate; Fumarate; (S)-Malate; Citrate; Acetoacetate; CO; Potassium cation; Nitrate; Hydrogen; Nickel; Magnesium cation; Ubiquinone; Nitric oxide; L-Noradrenaline; Nitrogen; L-Adrenaline; Menaquinone; L-Fucose; Trimethylamine N-oxide; Bacitracin; Tetrathionate; (3R)-3-Hydroxydodecanoyl-[acyl-carrier protein]; 2-Demethylmenaquinone; Fe-enterobactin; Vancomycin; Lead; Polymyxin B; N-(3-(S)-Hydroxybutyryl)homoserine lactone; 3-Hydroxy-palmitic acid methyl ester; Ramoplanin A2; Colistin sulfate; Fe3+; AI-2; 3',5'-Cyclic diGMP; CAI-1; 12-Methyltetradecanoic acid; cis-11-Methyl-2-dodecenoic acid; AIP-1; CSP; AIP-2; AIP-3; AIP-4; AgrD1 peptide

The pathway described above: Two-component system - Pseudomonas savastanoi pv. phaseolicola 1448A
KEGG pathway psp02020
Class: Environmental Information Processing > Signal transduction

Two-component signal transduction systems enable bacteria to sense, respond, and adapt to changes in their environment or in their intracellular state. Each two-component system consists of a sensor protein-histidine kinase (HK) and a response regulator (RR). In the prototypical two-component pathway, the sensor HK phosphorylates its own conserved His residue in response to a signal(s) in the environment. Subsequently, the phosphoryl group of HK is transferred onto a specific Asp residue on the RR. The activated RR can then effect changes in cellular physiology, often by regulating gene expression. Two-component pathways thus often enable cells to sense and respond to stimuli by inducing changes in transcription.

[Related pathways]
* Oxidative phosphorylation; Peptidoglycan biosynthesis; Nitrogen metabolism; Bacterial chemotaxis; Flagellar assembly; Bacterial secretion system
